One subsystem of Chlorella Ohadii GEM (fayazsoleymani/c_ohadii_GEM), a genome-scale metabolic model of Chlorella ohadii: 9 reactions and 21 genes.
The model file names no subsystems; reactions are grouped by the subsystem or pathway that their identifiers have in BiGG, VMH, KEGG or MetaCyc, so a group may be only a fragment of its pathway.

1. malate synthase A;Malate synthase G GlcB;malate synthase G, EC 2.3.3.9
   acetyl-CoA [cytoplasm] + glyoxylate [cytoplasm] + H2O [cytoplasm] -> pmet_MALSYN-RXN [0]
   Genes: KAI7842679.1 or KAI7842680.1 or KAI7843294.1 or KAI7843295.1 or KAI7843968.1

2. citrate synthase, EC 2.3.3.3, 2.3.3.16, 2.3.3.1
   oxaloacetate [mitochondrion] + H2O [mitochondrion] + acetyl-CoA [mitochondrion] -> pmet_CITSYN-RXN [0]
   Genes: KAI7838690.1 or KAI7839387.1 or KAI7837259.1 or KAI7838692.1 or KAI7838041.1 or KAI7838691.1

3. succinate dehydrogenase (quinone), EC 1.3.5.1
   succinate + ETR-Quinones -> fumarate + ETR-Quinols  (mitochondrion)
   Genes: KAI7835908.1

4. fumarase;fumarase B;fumarate hydratase;fumarase C;fumarase A, EC 4.2.1.2
   H2O + fumarate -> (S)-malate  (mitochondrion)
   Genes: KAI7836418.1

5. malate dehydrogenase;malate dehydrogenase (NAD-linked);malate dehydrogenase (NAD), EC 1.1.1.37
   (S)-malate [mitochondrion] + NAD+ [mitochondrion] -> pmet_MALATE-DEH-RXN [0]
   Genes: (KAI7836254.1 and KAI7845353.1) or KAI7836927.1 or KAI7845195.1

6. succinate semialdehyde dehydrogenase;succinate-semialdehyde dehydrogenase;succinate-semialdehyde dehydrogenase (NADP+);succinate semialdehyde dehydrogenase (NADP+), EC 1.2.1.79
   H2O [mitochondrion] + NADP+ [mitochondrion] + succinate semialdehyde [mitochondrion] -> pmet_SUCCSEMIALDDEHYDROG-RXN [0]
   Genes: KAI7841070.1 or KAI7843680.1

7. NADP+-dependent isocitrate dehydrogenase;NADP-dependent isocitrate dehydrogenase, EC 1.1.1.42
   NADP+ [cytoplasm] + THREO-DS-ISO-CITRATE [cytoplasm] + 8.87381e-06 prot_KAI7841107.1 [0] -> 2-oxoglutarate [cytoplasm] + CO2 [cytoplasm] + NADPH [cytoplasm]
   Genes: KAI7835418.1 Closed in the default model.

8. citrate dehydratase;aconitase;aconitate hydratase;citrate hydro-lyase;citrate hydro-lyase (cis-aconitate-forming);Cytoplasmic aconitate hydratase
   citrate [mitochondrion] + 7.13179e-05 prot_KAI7840714.1 [0] -> H2O [mitochondrion] + cis-Aconitate [mitochondrion]
   Genes: KAI7840319.1 Closed in the default model.

9. D-threo-isocitrate hydro-lyase (cis-aconitate-forming);aconitate hydratase;aconitase
   H2O [mitochondrion] + cis-Aconitate [mitochondrion] + 6.92261e-05 prot_KAI7840564.1 [0] -> D-threo-isocitrate [mitochondrion]
   Genes: KAI7840319.1 Closed in the default model.

Subsystem: TCA cycle IV (2-oxoglutarate decarboxylase)